One subsystem of EMBL GEMs Modestobacter caceresii KNN 45 2b, a genome-scale metabolic model of Modestobacter caceresii KNN 45 2b: 14 reactions and 7 genes.
The model file names no subsystems; reactions are grouped by the subsystem or pathway that their identifiers have in BiGG, VMH, KEGG or MetaCyc, so a group may be only a fragment of its pathway.

1. Aldehyde dehydrogenase  propanal  NAD
   H2O + Nicotinamide adenine dinucleotide + Propanal -> 2 H+ + Nicotinamide adenine dinucleotide - reduced + Propionate (n-C3:0)  (cytosol)
   Genes: WP_036335015.1 or WP_036335456.1

2. Arabinose reductase, EC 1.1.1.2, 1.1.1.21
   L-Arabinose + H+ + Nicotinamide adenine dinucleotide phosphate - reduced <-> Nicotinamide adenine dinucleotide phosphate + L Arabinitol  (cytosol)
   Genes: WP_036335395.1

3. Beta glucosidase  cellobiose, EC 3.2.1.21, 3.2.1.74
   H2O + Cellobiose -> 2 D-Glucose  (extracellular space)
   Genes: WP_036332465.1

4. Beta glucosidase  methyl alpha D glucoside, EC 3.2.1.21
   H2O + Alpha Methyl D glucoside -> D-Glucose + Methanol  (extracellular space)
   Genes: WP_036332465.1

5. Beta glucosidase, EC 3.2.1.21
   H2O + Beta Methylglucoside -> D-Glucose + Methanol  (extracellular space)
   Genes: WP_036332465.1

6. FORAMD, EC 3.5.1.49
   H2O + Formamide -> Formate + Ammonium  (cytosol)

7. Glucarate dehydratase, EC 4.2.1.40
   D-Glucarate -> H2O + 5 Dehydro 4 deoxy D glucarate  (cytosol)
   Genes: WP_036334453.1

8. 5 dehydro 4 deoxyglucarate aldolase, EC 4.1.2.20
   5 Dehydro 4 deoxy D glucarate -> Pyruvate + 2 Hydroxy 3 oxopropanoate  (cytosol)

9. 2 hydroxy 3 oxopropionate reductase  NAD, EC 1.1.1, 1.1.1.60
   (R)-Glycerate + Nicotinamide adenine dinucleotide <-> H+ + Nicotinamide adenine dinucleotide - reduced + 2 Hydroxy 3 oxopropanoate  (cytosol)

10. Glyoxalate carboligase, EC 4.1.1.47
   2 Glyoxylate + H+ -> CO2 + 2 Hydroxy 3 oxopropanoate  (cytosol)
   Genes: WP_036337892.1

11. Inositol catabolic reactions  lumped
   ATP + 2-Inosose -> ADP + Dihydroxyacetone phosphate + 2 H+ + Malonate semialdehyde  (cytosol)

12. Alpha N arabinofuranosidase
   3 H2O + Alpha L Arabinan -> 3 L-Arabinose  (extracellular space)
   Genes: WP_036336662.1

13. Methyl cis aconitase
   2-Methylcitrate <-> Methylisocitrate  (cytosol)

14. B phosphoglucomutase, EC 5.4.2.6
   Beta D glucose 6 phosphate <-> Beta D Glucose 1 phosphate  (cytosol)

Genes: WP_036335015.1, WP_036335456.1, WP_036335395.1, WP_036332465.1, WP_036334453.1, WP_036337892.1, WP_036336662.1

Subsystem: Carbohydrates and related molecules